Organism: Solanum tuberosum
Source: MapMan bin assignment (Mercator4 v7, UniTato)

Genes assigned to this bin (1):
- Soltu.DM.07G003620

MapMan bin: Protein translocation > nucleus > nuclear pore complex (NPC) > nuclear basket > nucleoporin *(NUP82)
Identifier: 23.5.1.5.4
Parent bin: Protein translocation > nucleus > nuclear pore complex (NPC) > nuclear basket
